Organism: Marinobacter zhejiangensis. Proteins placed by automatic annotation (unreviewed entries).

Sub-pathway: L-cysteine from L-serine
Step 2 of 2: cysteine synthase (EC 2.5.1.47). Genes: SAMN04487963_0357 (A0A1I4L9I1), SAMN04487963_1231 (A0A1I4N9Y8)
  O-acetyl-L-serine + hydrogen sulfide = L-cysteine + acetate [RHEA:14829]

Pathway: L-cysteine biosynthesis (amino-acid biosynthesis) in Marinobacter zhejiangensis.
